Organism: Tripterygium wilfordii
Source: MapMan bin assignment (PLAZA 5.0)

Genes assigned to this bin (1):
- TWI36G1349

MapMan bin: RNA processing > RNA surveillance > exosome complex > EXO9 core complex > component RRP42
Identifier: 16.4.1.1.3
Parent bin: RNA processing > RNA surveillance > exosome complex > EXO9 core complex
